# Phenylalanine, tyrosine and tryptophan biosynthesis - Cynara cardunculus var. scolymus (artichoke)
KEGG pathway ccav00400
Organism: Cynara cardunculus var. scolymus (artichoke) (Eukaryotes > Plants > Eudicots > Daisy family)
Derived from the reference map by orthology, which does not show that the pathway is active here.
Class: Metabolism > Amino acid metabolism

[Shikimate pathway, phosphoenolpyruvate + erythrose-4P => chorismate (module M00022, complete in this genome)]
(1) Phosphoenolpyruvate + D-Erythrose 4-phosphate => 2-Dehydro-3-deoxy-D-arabino-heptonate 7-phosphate. Phosphoenolpyruvate + D-Erythrose 4-phosphate + H2O <=> 2-Dehydro-3-deoxy-D-arabino-heptonate 7-phosphate + Orthophosphate (R01826, EC 2.5.1.54). Catalysed by 3-deoxy-7-phosphoheptulonate synthase: 112514640, 112516271, 112511159, 112512388.
(2) 2-Dehydro-3-deoxy-D-arabino-heptonate 7-phosphate => 3-Dehydroquinate. 2-Dehydro-3-deoxy-D-arabino-heptonate 7-phosphate <=> 3-Dehydroquinate + Orthophosphate (R03083, EC 4.2.3.4). Catalysed by 3-dehydroquinate synthase: LOC112501722 (112501722).
(3) 3-Dehydroquinate <=> 3-Dehydroshikimate. 3-Dehydroquinate <=> 3-Dehydroshikimate + H2O (R03084, EC 4.2.1.10). Catalysed by 3-dehydroquinate dehydratase / shikimate dehydrogenase: 112507422, 112529600, 112515467.
(4) 3-Dehydroshikimate <=> Shikimate. Shikimate + NADP+ <=> 3-Dehydroshikimate + NADPH + H+ (R02413, EC 1.1.1.25). Catalysed by 3-dehydroquinate dehydratase / shikimate dehydrogenase: 112507422, 112529600, 112515467.
(5) Shikimate => Shikimate 3-phosphate. ATP + Shikimate <=> ADP + Shikimate 3-phosphate (R02412, EC 2.7.1.71). Catalysed by shikimate kinase: 112527744.
(6) Shikimate 3-phosphate <=> 5-O-(1-Carboxyvinyl)-3-phosphoshikimate. Phosphoenolpyruvate + Shikimate 3-phosphate <=> Orthophosphate + 5-O-(1-Carboxyvinyl)-3-phosphoshikimate (R03460, EC 2.5.1.19). Catalysed by 3-phosphoshikimate 1-carboxyvinyltransferase: 112526571, 112523381.
(7) 5-O-(1-Carboxyvinyl)-3-phosphoshikimate => Chorismate. 5-O-(1-Carboxyvinyl)-3-phosphoshikimate <=> Chorismate + Orthophosphate (R01714, EC 4.2.3.5). Catalysed by chorismate synthase: 112509723, 112526106.

[Tryptophan biosynthesis, chorismate => tryptophan (module M00023, complete in this genome)]
(1) Chorismate => Anthranilate. Chorismate + Ammonia <=> Anthranilate + Pyruvate + H2O (R00985, EC 4.1.3.27). Catalysed by anthranilate synthase component I: 112518123, 112525449; anthranilate synthase component II: 112501700. Alternatively: Chorismate + L-Glutamine <=> Anthranilate + Pyruvate + L-Glutamate (R00986, EC 4.1.3.27). Catalysed by anthranilate synthase component I: 112518123, 112525449; anthranilate synthase component II: 112501700.
(2) Anthranilate <=> N-(5-Phospho-D-ribosyl)anthranilate. N-(5-Phospho-D-ribosyl)anthranilate + Diphosphate <=> Anthranilate + 5-Phospho-alpha-D-ribose 1-diphosphate (R01073, EC 2.4.2.18). Catalysed by anthranilate phosphoribosyltransferase: 112512695, 112515773.
(3) N-(5-Phospho-D-ribosyl)anthranilate <=> 1-(2-Carboxyphenylamino)-1-deoxy-D-ribulose 5-phosphate (R03509, EC 5.3.1.24). Catalysed by phosphoribosylanthranilate isomerase: 112526061.
(4) 1-(2-Carboxyphenylamino)-1-deoxy-D-ribulose 5-phosphate <=> Indoleglycerol phosphate. 1-(2-Carboxyphenylamino)-1-deoxy-D-ribulose 5-phosphate <=> Indoleglycerol phosphate + CO2 + H2O (R03508, EC 4.1.1.48). Catalysed by indole-3-glycerol phosphate synthase: 112505850, 112505852, 112516535.
(5) Indoleglycerol phosphate <=> L-Tryptophan. L-Serine + Indoleglycerol phosphate <=> L-Tryptophan + D-Glyceraldehyde 3-phosphate + H2O (R02722, EC 4.2.1.20). Catalysed by tryptophan synthase alpha chain: 112513605; tryptophan synthase beta chain: 112507246, 112523244; tryptophan synthase beta chain: 112515100.

[Phenylalanine biosynthesis, chorismate => arogenate => phenylalanine (module M00910, complete in this genome)]
(1) Chorismate <=> Prephenate (R01715, EC 5.4.99.5). Catalysed by chorismate mutase: 112515913, 112512971.
(2) Prephenate => L-Arogenate. Oxaloacetate + L-Arogenate <=> L-Aspartate + Prephenate (R01731, EC 2.6.1.78). Catalysed by bifunctional aspartate aminotransferase and glutamate/aspartate-prephenate aminotransferase: 112515145. Alternatively: L-Arogenate + 2-Oxoglutarate <=> Prephenate + L-Glutamate (R07276, EC 2.6.1.79). Catalysed by bifunctional aspartate aminotransferase and glutamate/aspartate-prephenate aminotransferase: 112515145.
(3) L-Arogenate => L-Phenylalanine. L-Arogenate <=> L-Phenylalanine + H2O + CO2 (R00691, EC 4.2.1.51, 4.2.1.91). Catalysed by arogenate/prephenate dehydratase: 112503571, 112518001, 112525749, 112523847, 112521427.

[Phenylalanine biosynthesis, chorismate => phenylpyruvate => phenylalanine (module M00024, partly present)]
(1) Chorismate <=> Prephenate. Reaction R01715 (112515913, 112512971), as in step 1 of module M00910.
(2) Prephenate => Phenylpyruvate. Prephenate <=> Phenylpyruvate + H2O + CO2 (R01373, EC 4.2.1.51, 4.2.1.91). Catalysed by arogenate/prephenate dehydratase: 112503571, 112518001, 112525749, 112523847, 112521427.
(3) Phenylpyruvate <=> L-Phenylalanine. L-Phenylalanine + 2-Oxoglutarate <=> Phenylpyruvate + L-Glutamate (R00694, EC 2.6.1.1, 2.6.1.5, 2.6.1.9). Catalysed by aspartate aminotransferase, chloroplastic: 112521137; tyrosine aminotransferase: 112500435, 112500443, 112527364, 112524102, 112524103, 112525004, 112524531, 112524713, 112525719, 112516515; histidinol-phosphate aminotransferase: LOC112503800 (112503800), LOC112504905 (112504905); aspartate aminotransferase, cytoplasmic: 112502946, 112516562; aspartate aminotransferase, mitochondrial: 112522799; bifunctional aspartate aminotransferase and glutamate/aspartate-prephenate aminotransferase: 112515145.

[Further reactions]
3-(4-Hydroxyphenyl)pyruvate <=> L-Tyrosine. L-Tyrosine + 2-Oxoglutarate <=> 3-(4-Hydroxyphenyl)pyruvate + L-Glutamate (R00734, EC 2.6.1.1, 2.6.1.5, 2.6.1.9). Catalysed by aspartate aminotransferase, chloroplastic: 112521137; tyrosine aminotransferase: 112500435, 112500443, 112527364, 112524102, 112524103, 112525004, 112524531, 112524713, 112525719, 112516515; histidinol-phosphate aminotransferase: LOC112503800, LOC112504905; aspartate aminotransferase, cytoplasmic: 112502946, 112516562; aspartate aminotransferase, mitochondrial: 112522799; bifunctional aspartate aminotransferase and glutamate/aspartate-prephenate aminotransferase: 112515145.
L-Arogenate => L-Tyrosine. L-Arogenate + NADP+ <=> L-Tyrosine + CO2 + NADPH + H+ (R00733, EC 1.3.1.78). Catalysed by arogenate dehydrogenase (NADP+), plant: 112500788, 112500022, 112520080, 112520254.
Indoleglycerol phosphate <=> Indole. Indoleglycerol phosphate <=> Indole + D-Glyceraldehyde 3-phosphate (R02340, EC 4.2.1.20). Catalysed by tryptophan synthase alpha chain: 112513605; tryptophan synthase beta chain: 112507246, 112523244; tryptophan synthase beta chain: 112515100.
Indole => L-Tryptophan. L-Serine + Indole <=> L-Tryptophan + H2O (R00674, EC 4.2.1.20). Catalysed by tryptophan synthase alpha chain: 112513605; tryptophan synthase beta chain: 112507246, 112523244; tryptophan synthase beta chain: 112515100.

[Compounds on the reference map, across all species]
Phosphoenolpyruvate; L-Tryptophan; L-Phenylalanine; L-Tyrosine; Anthranilate; 5-Phospho-alpha-D-ribose 1-diphosphate; Phenylpyruvate; 3,4-Dihydroxybenzoate; Chorismate; Prephenate; D-Erythrose 4-phosphate; Quinate; D-Fructose 1,6-bisphosphate; L-Aspartate 4-semialdehyde; Indole; Shikimate; 3-Hydroxybenzoate; L-Arogenate; 3-Dehydroquinate; D-Fructose 1-phosphate; 3-(4-Hydroxyphenyl)pyruvate; 5-O-(1-Carboxyvinyl)-3-phosphoshikimate; 1-(2-Carboxyphenylamino)-1-deoxy-D-ribulose 5-phosphate; 3-Dehydroshikimate; Shikimate 3-phosphate; Indoleglycerol phosphate; N-(5-Phospho-D-ribosyl)anthranilate; 2-Dehydro-3-deoxy-D-arabino-heptonate 7-phosphate; 6-Deoxy-5-ketofructose 1-phosphate; 2-Amino-3,7-dideoxy-D-threo-hept-6-ulosonic acid; L-Homophenylalanine; 2-Oxo-4-phenylbutyric acid; 2-Benzylmalic acid; 3-Benzylmalic acid; (4R,5R)-4,5-Dihydroxycyclohexa-1(6),2-diene-1-carboxylate

[Modules complete in this genome]
Shikimate pathway, phosphoenolpyruvate + erythrose-4P => chorismate (M00022)
Tryptophan biosynthesis, chorismate => tryptophan (M00023)
Tyrosine biosynthesis, chorismate => arogenate => tyrosine (M00040)
Phenylalanine biosynthesis, chorismate => arogenate => phenylalanine (M00910)

[Related pathways]
Glycolysis / Gluconeogenesis; Pentose phosphate pathway; Ubiquinone and other terpenoid-quinone biosynthesis; Tyrosine metabolism; Phenylalanine metabolism; Tryptophan metabolism; Carbon fixation in photosynthetic organisms; Folate biosynthesis; Phenylpropanoid biosynthesis; Isoquinoline alkaloid biosynthesis; Tropane, piperidine and pyridine alkaloid biosynthesis; Glucosinolate biosynthesis
